One subsystem of KBase model GCF_000196855.1, a genome-scale metabolic model of Leuconostoc gasicomitatum LMG 18811: 8 reactions and 6 genes.
The model file names no subsystems; reactions are grouped by the subsystem or pathway that their identifiers have in BiGG, VMH, KEGG or MetaCyc, so a group may be only a fragment of its pathway.

- NADP + 5-Methyltetrahydrofolate <=> NADPH + H+ + 5-10-Methylenetetrahydrofolate in the cytosol. 5-methyltetrahydrofolate:NADP+ oxidoreductase (EC 1.5.1.20), encoded by LEGAS_RS06235. KEGG R01224.
- NADP + 5-10-Methylenetetrahydrofolate <=> NADPH + 5-10-Methenyltetrahydrofolate in the cytosol. 5,10-methylenetetrahydrofolate:NADP+ oxidoreductase (EC 1.5.1.5), encoded by LEGAS_RS02780. KEGG R01220.
- H2O + 5-10-Methenyltetrahydrofolate <=> H+ + 10-Formyltetrahydrofolate in the cytosol. 5,10-Methenyltetrahydrofolate 5-hydrolase(decyclizing) (EC 3.5.4.9), encoded by LEGAS_RS05960 or LEGAS_RS02780. KEGG R01655.
- ATP + Formate + Tetrahydrofolate <=> ADP + Phosphate + 10-Formyltetrahydrofolate in the cytosol. Formate:tetrahydrofolate ligase (ADP-forming) (EC 6.3.4.3), encoded by LEGAS_RS05960. KEGG R00943.
- NAD + 5-Methyltetrahydrofolate <=> NADH + H+ + 5-10-Methylenetetrahydrofolate in the cytosol. 5-methyltetrahydrofolate:NAD+ oxidoreductase (EC 1.5.1.20), encoded by LEGAS_RS06235. KEGG R07168.
- ATP + 5-Formyltetrahydrofolate => ADP + Phosphate + 5-10-Methenyltetrahydrofolate in the cytosol. 5-Formyltetrahydrofolate cyclo-ligase (ADP-forming) (EC 6.3.3.2), encoded by LEGAS_RS05405. KEGG R02301.
- NADP + Tetrahydrofolate <=> NADPH + H+ + Dihydrofolate in the cytosol. 5,6,7,8-Tetrahydrofolate:NADP+ oxidoreductase (EC 1.5.1.3), encoded by LEGAS_RS05545 and LEGAS_RS02360. KEGG R00939.
- NADP + Dihydrofolate <=> NADPH + H+ + Folate in the cytosol. Dihydrofolate:NADP+ oxidoreductase (EC 1.5.1.3), encoded by LEGAS_RS05545 and LEGAS_RS02360. KEGG R02236.

Genes: LEGAS_RS06235, LEGAS_RS02780, LEGAS_RS05960, LEGAS_RS05405, LEGAS_RS05545, LEGAS_RS02360

Subsystem: One carbon pool by folate